One subsystem of EMBL GEMs Bacillus drentensis FJAT 10044, a genome-scale metabolic model of Bacillus drentensis FJAT 10044: 10 reactions and 8 genes.
The model file names no subsystems; reactions are grouped by the subsystem or pathway that their identifiers have in BiGG, VMH, KEGG or MetaCyc, so a group may be only a fragment of its pathway.

- H2O + Two disacharide linked murein units, pentapeptide crosslinked tetrapeptide (A2pm->D-ala) (middle of chain) -> Two linked disacharide pentapeptide and tetrapeptide murein units (uncrosslinked, middle of chain) in the periplasm. Murein D,D-endopeptidase (murein5px4p) (periplasm), encoded by dacB [WP_066256254_1].
- H2O + Three disacharide linked murein units (tetrapeptide crosslinked tetrapeptide (A2pm->D-ala) & tetrapeptide corsslinked tetrapeptide (A2pm->D-ala)) (middle of chain) -> Three disacharide linked murein units (tetrapeptide crosslinked tetrapeptide (A2pm->D-ala), one uncrosslinked tetrapaptide) (middle of chain) in the periplasm. Murein D,D-endopeptidase (murein4px4px4p) (periplasm), encoded by dacB [WP_066256254_1].
- Three disacharide linked murein units (tetrapeptide crosslinked tetrapeptide (A2pm->D-ala), one uncrosslinked tetrapaptide) (middle of chain) -> N-Acetyl-D-glucosamine(anhydrous)N-Acetylmuramyl-tetrapeptide + Two disacharide linked murein units, tetrapeptide corsslinked tetrapeptide (A2pm->D-ala) (middle of chain) in the periplasm. Murein lytic transglycosylase (murein4px4p4p) (periplasm), encoded by A6753_RS13525 [WP_066254288_1].
- N-Acetyl-D-glucosamine(anhydrous)N-Acetylmuramyl-tetrapeptide + H2O -> L-alanine-D-glutamate-meso-2,6-diaminoheptanedioate-D-alanine + N-Acetyl-D-glucosamine(anhydrous)N-Acetylmuramic acid in the periplasm. N-Acetyl-D-glucosamine(anhydrous)N-Acetylmuramyl-tetrapeptide amidase (periplasm), encoded by A6753_RS17445 [WP_066256234_1] or A6753_RS25295 [WP_066259430_1] or WP_082797265.1.
- N-Acetyl-D-glucosamine(anhydrous)N-Acetylmuramyl-tetrapeptide + H2O -> D-Alanine + N-Acetyl-D-glucosamine(anhydrous)N-Acetylmuramyl-tripeptide in the periplasm. N-Acetyl-D-glucosamine(anhydrous)N-Acetylmuramyl-tetrapeptide L,D-carboxypeptidase (periplasmic), no gene assigned.
- N-Acetyl-D-glucosamine(anhydrous)N-Acetylmuramyl-tripeptide + H2O -> L-alanine-D-glutamate-meso-2,6-diaminoheptanedioate + N-Acetyl-D-glucosamine(anhydrous)N-Acetylmuramic acid in the periplasm. N-Acetyl-D-glucosamine(anhydrous)N-Acetylmuramyl-tripeptide amidase (periplasm), encoded by A6753_RS17445 [WP_066256234_1] or A6753_RS25295 [WP_066259430_1] or WP_082797265.1.
- H2O + Two disacharide linked murein units, tetrapeptide corsslinked tetrapeptide (A2pm->D-ala) (middle of chain) -> Two linked disacharide tetrapeptide murein units (uncrosslinked, middle of chain) in the periplasm. Murein D,D-endopeptidase (murein4px4p) (periplasm), encoded by dacB [WP_066256254_1].
- Two linked disacharide tetrapeptide murein units (uncrosslinked, middle of chain) -> 2 N-Acetyl-D-glucosamine(anhydrous)N-Acetylmuramyl-tetrapeptide in the periplasm. Murein lytic transglycosylase (murein4p4p) (periplasm), encoded by A6753_RS13525 [WP_066254288_1].
- H2O + Two disacharide linked murein units, pentapeptide corsslinked tripeptide (A2pm->A2pm) (middle of chain) -> Two linked disacharide pentapeptide and tripeptide murein units (uncrosslinked, middle of chain) in the periplasm. Murein L,D-endopeptidase (murein5px3p) (periplasm), encoded by A6753_RS01745 [WP_066249080_1] or A6753_RS10280 [WP_066252763_1] or sppA [WP_066258154_1].
- Two linked disacharide tetrapeptide and tripeptide murein units (uncrosslinked, middle of chain) -> N-Acetyl-D-glucosamine(anhydrous)N-Acetylmuramyl-tripeptide + N-Acetyl-D-glucosamine(anhydrous)N-Acetylmuramyl-tetrapeptide in the periplasm. Murein lytic transglycosylase (murein4p3p) (periplasm), encoded by A6753_RS13525 [WP_066254288_1].

Genes: A6753_RS17445, A6753_RS25295, WP_082797265.1, dacB, A6753_RS01745, A6753_RS10280, sppA, A6753_RS13525

Subsystem: Murein Recycling